# Amino acid metabolism > degradation > cysteine > mercaptopyruvate sulfurtransferase

Organism: Eragrostis curvula
Source: MapMan bin assignment (PLAZA 5.0)

Genes assigned to this bin (4):
EJB05_45686, EJB05_24474, EJB05_24449, EJB05_00462

Identifier: 4.2.6.1
Parent bin: Amino acid metabolism > degradation > cysteine
